One subsystem of Path2Models BMID000000140964, a genome-scale metabolic model of Vitis vinifera: 12 reactions and 14 genes.
The model assigns no subsystems; reactions are grouped by the KEGG pathway of their KEGG reaction, so a group may be only a fragment of its pathway. Arrows are two-way because the pipeline did not curate directions.

- 2 H(+) + 3 H2O + 3 NADP(+) + hydrogen selenide ⇌ 5 H(+) + selenous acid + 3 NADPH in the intracellular. Hydrogen selenide:NADP+ oxidoreductase (EC 1.8.1.2, 1.8.1.9), encoded by LOC100262307 or LOC100263578.
- S-adenosyl-L-homocysteine + Se-methyl-Se-methionine ⇌ S-adenosyl-L-methionine + L-selenomethionine in the intracellular. S-Adenosyl-L-methionine:L-methionine S-methyltransferase (EC 2.1.1.12), encoded by LOC100264437.
- NH4(+) + 2-oxobutanoate + methylselenol ⇌ L-selenomethionine + H2O in the intracellular. Selenomethionine methanethiol-lyase (deaminating) (EC 4.4.1.1, 4.4.1.11), encoded by LOC100253026.
- diphosphate(3-) + AMP + Sem-tRNA(Met) ⇌ L-selenomethionine + ATP + tRNA(Met) in the intracellular. Selenomethionine:tRNAMet ligase (AMP-forming) (EC 6.1.1.10), encoded by LOC100251286 or LOC100253638 or LOC100257273.
- 5 H(+) + L-selenomethionine + tetrahydropteroyltri-L-glutamate(4-) ⇌ 5 H(+) + selenohomocysteine + 5-methyltetrahydropteroyltri-L-glutamate(4-) in the intracellular. 5-methyltetrahydropteroyltri-L-glutamate:L-selenohomocysteine Se-methyltransferase (EC 2.1.1.13, 2.1.1.14), encoded by LOC100242762 or LOC100248500.
- 2 H(+) + NH4(+) + pyruvate + selenohomocysteine ⇌ 2 H(+) + L-selenocystathionine + H2O in the intracellular. Selenocystathionine L-homocysteine-lyase (deaminating) (EC 4.4.1.8), encoded by LOC100260731.
- H(+) + O-phosphonato-L-homoserine(2-) + L-selenocysteine zwitterion ⇌ H(+) + L-selenocystathionine + phosphate in the intracellular. O-phosphorylhomoserine:selenocysteine Se-(3-amino-3-carboxypropyl)transferase (EC 2.5.1.-, 2.5.1.48), encoded by LOC100267880.
- H(+) + L-selenocystathionine + succinate(2-) ⇌ L-selenocysteine zwitterion + O-succinyl-L-homoserinate(1-) in the intracellular. O4-succinyl-L-homoserine:L-selenocysteine Se-(3-amino-3-carboxypropyl)transferase (EC 2.5.1.48), encoded by LOC100267880.
- H(+) + L-alanine zwitterion + an oxidized electron acceptor + hydrogen selenide ⇌ AH2 + L-selenocysteine zwitterion in the intracellular. L-selenocysteine selenide-lyase (L-alanine-forming) (EC 4.4.1.16), encoded by LOC100246217.
- 2 H(+) + selenic acid + ATP ⇌ 2 H(+) + diphosphate(3-) + adenosine 5'-phosphoselenate in the intracellular. ATP:selenate adenylyltransferase (EC 2.7.7.4), encoded by LOC100252345 or LOC100259752.
- H2O + Se-methyl-L-selenocysteine zwitterion ⇌ NH4(+) + pyruvate + methylselenol in the intracellular. Se-methyl-L-selenocysteine methaneselenol-lyase (deaminating; pyruvate-forming) (EC 4.4.1.16), encoded by LOC100246217.
- 2 H2O + 2 NADP(+) + methylselenol ⇌ 2 H(+) + Methylselenic acid + 2 NADPH in the intracellular. methaneselenol:NADP+ oxidoreductase (EC 1.8.1.9), encoded by LOC100262307 or LOC100263578.

Subsystem: Selenocompound metabolism